Organism: Allium sativum
Source: MapMan bin assignment (PLAZA 5.0)

Genes assigned to this bin (1):
- Asa6G02256

MapMan bin: Amino acid metabolism > biosynthesis > shikimate family > shikimate pathway > 3-dehydroquinate dehydratase and shikimate dehydrogenase
Identifier: 4.1.5.1.3
Parent bin: Amino acid metabolism > biosynthesis > shikimate family > shikimate pathway
